Organism: Amborella trichopoda
Source: MapMan bin assignment (PLAZA 5.0)

Genes assigned to this bin (2):
- ATR0605G019
- ATR0810G201

MapMan bin: Vesicle trafficking > ER export trafficking > protein cargo receptor activities > membrane protein cargo receptor (CNIH)
Identifier: 22.1.2.2
Parent bin: Vesicle trafficking > ER export trafficking > protein cargo receptor activities
